Organism: Methanoregula formicica SMSP, genome GCF_000327485.1 (Euryarchaeota); 2 of 12 orthologous groups of one pathway present.

- TadC, Flp/Tad pilus assembly platform protein TadC (COG2064): METFOR_RS04525 (WP_015284926.1, 618 aa), METFOR_RS05335 (WP_052310763.1, 344 aa)
- TadD, Flp/Tad pilus assembly pilotin TadD, contains TPR repeats (COG5010): METFOR_RS03500 (WP_015284720.1, 605 aa)
Not found in this genome: CpaA (COG4960), CpaB (COG3745), CpaC (COG4964), CpaE (COG4963), CpaF (COG4962), Flp (COG3847), RcpB (COG6008), TadB (COG4965), TadE (COG4961), TadF (COG6007)

Pathway or system: Flp/Tad pili.
